Organism: Triticum turgidum
Source: MapMan bin assignment (PLAZA 5.0)

Genes assigned to this bin (2):
- TRITD7Bv1G049270
- TRITD7Av1G073400

MapMan bin: Protein translocation > nucleus > nucleocytoplasmic transport > cargo receptor activities > import karyopherin (IMB5)
Identifier: 23.5.1.2.6
Parent bin: Protein translocation > nucleus > nucleocytoplasmic transport > cargo receptor activities
